Thiamine metabolism - Roseibium porphyridii
KEGG pathway rpop00730
Organism: Roseibium porphyridii (Prokaryotes > Bacteria > Alphaproteobacteria > Roseibium)
Derived from the reference map by orthology, which does not show that the pathway is active here.
Class: Metabolism > Metabolism of cofactors and vitamins

Thiamine salvage pathway, HMP/HET => TMP (module M00899, complete in this genome)
1. 5-(2-Hydroxyethyl)-4-methylthiazole => 4-Methyl-5-(2-phosphooxyethyl)thiazole. ATP + 5-(2-Hydroxyethyl)-4-methylthiazole <=> ADP + 4-Methyl-5-(2-phosphooxyethyl)thiazole (R04448, EC 2.7.1.50). Catalysed by hydroxyethylthiazole kinase: K1718_10830.
2. New starting compound: 4-Amino-5-hydroxymethyl-2-methylpyrimidine => 4-Amino-2-methyl-5-(phosphooxymethyl)pyrimidine. ATP + 4-Amino-5-hydroxymethyl-2-methylpyrimidine <=> ADP + 4-Amino-2-methyl-5-(phosphooxymethyl)pyrimidine (R03471, EC 2.7.1.49). Catalysed by hydroxymethylpyrimidine/phosphomethylpyrimidine kinase: thiD (K1718_10835).
3. 4-Amino-2-methyl-5-(phosphooxymethyl)pyrimidine => 4-Amino-5-hydroxymethyl-2-methylpyrimidine diphosphate. ATP + 4-Amino-2-methyl-5-(phosphooxymethyl)pyrimidine <=> ADP + 4-Amino-5-hydroxymethyl-2-methylpyrimidine diphosphate (R04509, EC 2.7.4.7). Catalysed by hydroxymethylpyrimidine/phosphomethylpyrimidine kinase: thiD.
4. 4-Amino-5-hydroxymethyl-2-methylpyrimidine diphosphate + 4-Methyl-5-(2-phosphooxyethyl)thiazole => Thiamin monophosphate. 4-Amino-5-hydroxymethyl-2-methylpyrimidine diphosphate + 4-Methyl-5-(2-phosphooxyethyl)thiazole <=> Diphosphate + Thiamin monophosphate (R03223, EC 2.5.1.3). Catalysed by thiamine-phosphate pyrophosphorylase: K1718_05145, K1718_17380.

Thiamine biosynthesis, archaea, AIR (+ NAD+) => TMP/TPP (module M00896, partly present)
1. Glycine + NAD+ => ADP-5-ethyl-4-methylthiazole-2-carboxylate. Reaction R12026. No gene is listed for this step.
2. ADP-5-ethyl-4-methylthiazole-2-carboxylate => 2-(2-Carboxy-4-methylthiazol-5-yl)ethyl phosphate. Reaction R10711. No gene is listed for this step.
3. New starting compound: Aminoimidazole ribotide => 4-Amino-2-methyl-5-(phosphooxymethyl)pyrimidine. Reaction R03472. No gene is listed for this step.
4. 4-Amino-2-methyl-5-(phosphooxymethyl)pyrimidine => 4-Amino-5-hydroxymethyl-2-methylpyrimidine diphosphate. Reaction R04509 (thiD), as in step 3 of module M00899.
5. 4-Amino-5-hydroxymethyl-2-methylpyrimidine diphosphate + 2-(2-Carboxy-4-methylthiazol-5-yl)ethyl phosphate => Thiamin monophosphate. 4-Amino-5-hydroxymethyl-2-methylpyrimidine diphosphate + 2-(2-Carboxy-4-methylthiazol-5-yl)ethyl phosphate <=> Thiamin monophosphate + Diphosphate + CO2 (R10712, EC 2.5.1.3). Catalysed by thiamine-phosphate pyrophosphorylase: K1718_05145, K1718_17380.
6. Thiamin monophosphate => Thiamin diphosphate. ATP + Thiamin monophosphate <=> ADP + Thiamin diphosphate (R00617, EC 2.7.4.16). Catalysed by thiamine-monophosphate kinase: thiL (K1718_18735).

Further reactions
Glycine => Iminoglycine. Glycine + Oxygen <=> Iminoglycine + Hydrogen peroxide (R07463, EC 1.4.3.19). Catalysed by glycine oxidase: K1718_20190.
Thiamin monophosphate => Thiamine. Thiamin monophosphate + H2O <=> Thiamine + Orthophosphate (R02135, EC 3.1.3.100). Catalysed by ribosome biogenesis GTPase / thiamine phosphate phosphatase: rsgA (K1718_01605).
Thiamin diphosphate => Thiamin monophosphate. Thiamin diphosphate + H2O <=> Thiamin monophosphate + Orthophosphate (R00615, EC 3.6.1.-). Catalysed by ribosome biogenesis GTPase / thiamine phosphate phosphatase: rsgA.
Thiamin diphosphate => Thiamin triphosphate. Thiamin diphosphate + ADP <=> Thiamin triphosphate + AMP (R11319, EC 2.7.4.3). Catalysed by adenylate kinase: K1718_13640.
Thiamine => 4-Amino-5-hydroxymethyl-2-methylpyrimidine + 5-(2-Hydroxyethyl)-4-methylthiazole. Thiamine + H2O <=> 4-Amino-5-hydroxymethyl-2-methylpyrimidine + 5-(2-Hydroxyethyl)-4-methylthiazole + H+ (R02133, EC 3.5.99.2). Catalysed by thiaminase (transcriptional activator TenA): K1718_03925, tenA (K1718_15865).
4-Amino-5-aminomethyl-2-methylpyrimidine => 4-Amino-5-hydroxymethyl-2-methylpyrimidine. 4-Amino-5-aminomethyl-2-methylpyrimidine + H2O <=> 4-Amino-5-hydroxymethyl-2-methylpyrimidine + Ammonia (R09993, EC 3.5.99.2). Catalysed by thiaminase (transcriptional activator TenA): K1718_03925, tenA.
D-Glyceraldehyde 3-phosphate + Pyruvate => 1-Deoxy-D-xylulose 5-phosphate. Pyruvate + D-Glyceraldehyde 3-phosphate <=> 1-Deoxy-D-xylulose 5-phosphate + CO2 (R05636, EC 2.2.1.7). Catalysed by 1-deoxy-D-xylulose-5-phosphate synthase: dxs (K1718_22045).
[Enzyme]-cysteine + L-Cysteine => [Enzyme]-S-sulfanylcysteine. [Enzyme]-cysteine + L-Cysteine <=> [Enzyme]-S-sulfanylcysteine + L-Alanine (R07460, EC 2.8.1.7). Catalysed by cysteine desulfurase: K1718_15900.

Modules complete in this genome
Thiamine salvage pathway, HMP/HET => TMP (M00899)
